MapMan bin: Protein modification > glycosylation > O-linked glycosylation > hydroxyproline O-linked glycosylation > hydroxyproline-O-galactosyltransferase (HPGT)
Species: Malus domestica
Database: MapMan bin assignment (PLAZA 5.0)
Identifier: 18.1.2.1.2
Parent bin: Protein modification > glycosylation > O-linked glycosylation > hydroxyproline O-linked glycosylation

Genes assigned to this bin (5):
- MD01G1213800
- MD06G1099700
- MD07G1283500
- MD14G1119400
- MD15G1128400
